Organism: Pedobacter heparinus DSM 2366, genome GCF_000023825.1 (Bacteroidota); 6 of 9 orthologous groups of one pathway present.

- SecA, Preprotein translocase subunit SecA (COG0653): PHEP_RS01355 (WP_012780449.1, 1102 aa)
- SecE, Preprotein translocase subunit SecE (COG0690): PHEP_RS04245 (WP_012781011.1, 65 aa)
- SecY, Preprotein translocase subunit SecY (COG0201): PHEP_RS03120 (WP_012780792.1, 444 aa)
- Srp, Signal recognition particle GTPase Srp/Ffh (COG0541): PHEP_RS00335 (WP_012780246.1, 446 aa)
- FtsY, Signal recognition particle GTPase FtsY (COG0552): PHEP_RS17530 (WP_015809324.1, 320 aa)
- YidC, Membrane protein insertase Oxa1/YidC/SpoIIIJ (COG0706): PHEP_RS12825 (WP_015808402.1, 600 aa)
Not found in this genome: SecB (COG1952), SecG (COG1314), Oxa1 (COG1422)

Pathway or system: Sec pathway.
